Cytoskeleton organisation > microfilament network > myosin microfilament-based motor protein activities > myosin adaptor protein (MadB)
Oryza sativa ssp. indica, MapMan bin assignment (PLAZA 5.0)

Identifier: 20.2.4.5
Parent bin: Cytoskeleton organisation > microfilament network > myosin microfilament-based motor protein activities

Genes assigned to this bin (4):
- OsR498G0916767700.01
- OsR498G0815689800.01
- OsR498G0917939500.01
- OsR498G0916732700.01
